One subsystem of EMBL GEMs Magnetospirillum marisnigri SP 1, a genome-scale metabolic model of Magnetospirillum marisnigri SP 1: 4 reactions and 3 genes.
The model file names no subsystems; reactions are grouped by the subsystem or pathway that their identifiers have in BiGG, VMH, KEGG or MetaCyc, so a group may be only a fragment of its pathway.

1. 2 Methylprop 2 enoyl CoA  2 Methylbut 2 enoyl CoA, EC 4.2.1.17
   H2O + Trans-2-Methylbut-2-enoyl-CoA ⇌ (S)-3-Hydroxy-2-methylbutyryl-CoA  (cytosol)
   Genes: WP_068490791.1

2. 3 hydroxyacyl CoA dehydrogenase  2 Methylacetoacetyl CoA, EC 1.1.1.35
   NAD+ + (S)-3-Hydroxy-2-methylbutyryl-CoA ⇌ H+ + NADH + 2-Methyl-3-acetoacetyl-CoA  (cytosol)

3. 2-Methylacetyl-CoA thiolase, EC 2.3.1.9
   CoA + 2-Methyl-3-acetoacetyl-CoA → Acetyl-CoA + Propanoyl-CoA  (cytosol)
   Genes: WP_068490642.1 or WP_068491163.1

4. 2-oxoisovalerate dehydrogenase (acylating; 3-methyl-2-oxopentanoate), EC 1.2.1.25
   (S)-3-Methyl-2-oxopentanoate + CoA + NAD+ → CO2 + NADH + 2-Methylbutanoyl-CoA  (cytosol)

Genes: WP_068490791.1, WP_068490642.1, WP_068491163.1

Subsystem: Valine, leucine and isoleucine degradation